Urea degradation in Mytilus galloprovincialis

Class: Nitrogen metabolism. Proteins placed by automatic annotation (unreviewed entries).

Sub-pathway: CO(2) and NH(3) from urea (urease route)
Step 1 of 1: urease (EC 3.5.1.5). Genes: MGAL_10B044360 (A0A8B6FSD2)
  urea + 2 H2O + H(+) = hydrogencarbonate + 2 NH4(+) [RHEA:20557]
